Organism: Rattus norvegicus (translated from human by orthology)

Regulation collected from pathway and interaction resources:
- E2f4 regulates transcription of [this gene product] [HTRIdb; PMID 17531812]

Target: Or10g9b
Identifier: A0A0G2JUC2